PanModelwithfullOG (Yeast-Species-GEMs, pan): Reactions with no subsystem (part 4 of 21)
Organism: Saccharomyces cerevisiae S288C
2502 reactions and 2359 genes.

298. "Propane-1,2-diol:DP+ oxidoreductase" (r_5078), EC 1.1.1.21, 1.1.1.6
   NADP(+) + propane-1,2-diol <-> (S)-lactaldehyde + H+ + NADPH  (cytoplasm)
   Genes: Ascoidea_asiatica@Seq_615 or Aspergillus_nidulans@Seq_10090 or Aspergillus_nidulans@Seq_4324 or Candida_parapsilosis@Seq_3886 or Fusarium_graminearum@Seq_1806 or Lipomyces_starkeyi@Seq_8074 or Metschnikowia_cerradonensis@Seq_1055 or Nakazawaea_peltata@Seq_2761 or Sclerotinia_sclerotiorum@Seq_8264 or Yarrowia_keelungensis@Seq_3217 or yHAB159_Kazachstania_solicola@Seq_19 or yHMPu5000026142_Citeromyces_matritensis@Seq_5424 or yHMPu5000026142_Citeromyces_matritensis@Seq_5771 or yHMPu5000034607_Saccharomycopsis_capsularis@Seq_980 or yHMPu5000034625_Pichia_kudriavzevii@Seq_2148 or yHMPu5000034631_Martiniozyma_abiesophila@Seq_10929 or yHMPu5000034631_Martiniozyma_abiesophila@Seq_1206 or yHMPu5000034631_Martiniozyma_abiesophila@Seq_12580 or yHMPu5000034631_Martiniozyma_abiesophila@Seq_3015 or yHMPu5000034631_Martiniozyma_abiesophila@Seq_6808 or yHMPu5000034655_Botryozyma_nematodophila@Seq_9815 or yHMPu5000034671_Blastobotrys_peoriensis@Seq_1022 or yHMPu5000034673_Blastobotrys_nivea@Seq_6326 or yHMPu5000034754_Lipomyces_arxii@Seq_620 or yHMPu5000034754_Lipomyces_arxii@Seq_6365 or yHMPu5000034754_Lipomyces_arxii@Seq_6741 or yHMPu5000034760_Lipomyces_kononenkoae@Seq_1189 or yHMPu5000034947_Ambrosiozyma_philentoma@Seq_233 or yHMPu5000034952_Citeromyces_siamensis@Seq_12537 or yHMPu5000034952_Citeromyces_siamensis@Seq_8934 or yHMPu5000034974_Deakozyma_indianensis@Seq_2743 or yHMPu5000035261_Candida_ponderosae@Seq_6230 or yHMPu5000035274_Wickerhamomyces_alni@Seq_1626 or yHMPu5000035645_Yarrowia_divulgata@Seq_3641 or yHMPu5000035699_Cyberlindnera_maclurae@Seq_5696
   KEGG R02531; MetaNetX MNXR95715

299. lactaldehyde dehydrogenase (r_0696)
   (S)-lactaldehyde + H2O + NAD -> (S)-lactate + 2 H+ + NADH  (cytoplasm)
   Genes: Tetrapisispora_phaffii@Seq_3684 or YGL039W or yHAB159_Kazachstania_solicola@Seq_1424
   KEGG R01446; MetaNetX MNXR101018

300. L-lactate transport (r_1206)
   (S)-lactate [cytoplasm] <-> (S)-lactate [mitochondrion]
   Genes: JEN1 [YKL217W]
   MetaNetX MNXR100999

301. (S)-lactate:oxygen 2-oxidoreductase (decarboxylating) (r_4686), EC 1.13.12.4
   (S)-lactate + oxygen -> acetate + CO2 + H2O  (cytoplasm)
   Genes: Aspergillus_nidulans@Seq_1060 or Xylona_heveae@Seq_6639 or Lachancea_fermentati@Seq_2357 or yHMPu5000035652_Torulaspora_maleeae@Seq_264
   KEGG R00319; MetaNetX MNXR101118

302. (S)-Lactate:D+ oxidoreductase (r_4753), EC 1.1.1.27
   (S)-lactate + NAD <-> H+ + NADH + pyruvate  (cytoplasm)
   Genes: Lachancea_cidri@Seq_4450 or Lachancea_fermentati@Seq_1522 or Lachancea_fermentati@Seq_735 or Stagonospora_nodorum@Seq_10830
   KEGG R00703; MetaNetX MNXR101040

303. (R)-Lactate:D+ oxidoreductase (r_4752), EC 1.1.1.28
   H+ + NADH + pyruvate -> (R)-lactate + NAD  (cytoplasm)
   Genes: Arxula_adeninivorans@Seq_2891 or Coccidioides_immitis@Seq_5471
   KEGG R00704; MetaNetX MNXR101037

304. D-lactate transport (r_1136)
   (R)-lactate [extracellular] + H+ [extracellular] <-> (R)-lactate [cytoplasm] + H+ [cytoplasm]
   Genes: JEN1 [YKL217W]
   MetaNetX MNXR97838

305. D-lactate transport (r_1137)
   (R)-lactate [cytoplasm] + H+ [cytoplasm] -> (R)-lactate [mitochondrion] + H+ [mitochondrion]
   MetaNetX MNXR97838

306. (R)-lactate hydro-lyase (r_4236), EC 4.2.1.130
   (R)-lactate + H+ <-> H2O + methylglyoxal  (cytoplasm)
   Genes: Saccharomyces_eubayanus@Seq_1313 or HSP32 [YPL280W]
   KEGG R09796; MetaNetX MNXR100354
   Note: NOTES: added after new annotation (PR #142)

307. (R)-lactate hydro-lyase (r_4843), EC 4.2.1.130
   H2O + methylglyoxal -> (R)-lactate + H+  (cytoplasm)
   Genes: Candida_sojae@Seq_2693 or Metschnikowia_borealis@Seq_2776 or Metschnikowia_borealis@Seq_295 or Metschnikowia_borealis@Seq_3506 or Metschnikowia_borealis@Seq_465 or Metschnikowia_cerradonensis@Seq_3899 or Metschnikowia_cerradonensis@Seq_4081 or Metschnikowia_cerradonensis@Seq_6442 or Metschnikowia_continentalis@Seq_5233 or Metschnikowia_continentalis@Seq_587 or Metschnikowia_ipomoeae@Seq_2512 or Metschnikowia_lockheadii@Seq_850 or Metschnikowia_matae@Seq_2387 or Metschnikowia_matae@Seq_3362 or Metschnikowia_matae@Seq_565 or Metschnikowia_matae_maris@Seq_6223 or Metschnikowia_matae_maris@Seq_6332 or Metschnikowia_mauinuiana@Seq_1741 or Metschnikowia_santaceciliae@Seq_1133 or Metschnikowia_santaceciliae@Seq_2327 or Metschnikowia_santaceciliae@Seq_2936 or Metschnikowia_santaceciliae@Seq_3050 or Metschnikowia_santaceciliae@Seq_3222 or Pichia_membranifaciens@Seq_1402 or Schizosaccharomyces_pombe@Seq_5026 or yHMPu5000034754_Lipomyces_arxii@Seq_6876 or yHMPu5000035659_Saturnispora_dispora@Seq_2102
   KEGG R09796; MetaNetX MNXR100354

308. R02528 (r_4948), EC 1.1.1.-
   H+ + methylglyoxal + NADPH -> NADP(+) + hydroxyacetone  (cytoplasm)
   Genes: yHMPu5000034742_Lipomyces_suomiensis@Seq_2489 or yHMPu5000034887_Ogataea_trehaloabstinens@Seq_3869 or yHMPu5000035047_Barnettozyma_pratensis@Seq_382 or Coccidioides_immitis@Seq_4320 or yHMPu5000034631_Martiniozyma_abiesophila@Seq_10929 or Stagonospora_nodorum@Seq_4199
   KEGG R02528; MetaNetX MNXR95788

309. (S)-3-Hydroxybutanoyl-CoA:DP+ oxidoreductase (r_5081), EC 3.5.5.1
   NADP(+) + 3-hydroxybutanoyl-CoA <-> acetoacetyl-CoA + H+ + NADPH  (cytoplasm)
   Genes: Candida_versatilis@Seq_3576 or Fusarium_graminearum@Seq_2249 or Lipomyces_starkeyi@Seq_7051 or yHMPu5000034635_Nadsonia_fulvescens@Seq_2608 or yHMPu5000035282_Trigonopsis_vinaria@Seq_3748
   KEGG R03542; MetaNetX MNXR102071

310. (S)-3-Hydroxybutanoyl-CoA:D+ oxidoreductase (r_4633), EC 1.1.1.35
   NAD + (3S)-hydroxybutanoyl-CoA <-> acetoacetyl-CoA + H+ + NADH  (cytoplasm)
   Genes: Candida_versatilis@Seq_3576 or Coccidioides_immitis@Seq_9397 or yHMPu5000034635_Nadsonia_fulvescens@Seq_2608 or yHMPu5000035677_Kodamaea_ohmeri@Seq_944
   KEGG R01975; MetaNetX MNXR100541

311. (S)-3-Hydroxybutanoyl-CoA:DP+ oxidoreductase (r_4665), EC 1.1.1.157, 1.1.1.35
   acetoacetyl-CoA + H+ + NADPH -> NADP(+) + (3S)-hydroxybutanoyl-CoA  (cytoplasm)
   Genes: Candida_versatilis@Seq_3576 or Fusarium_graminearum@Seq_2249 or Lipomyces_starkeyi@Seq_7051 or yHMPu5000034635_Nadsonia_fulvescens@Seq_2608 or yHMPu5000035282_Trigonopsis_vinaria@Seq_3748
   KEGG R01976; MetaNetX MNXR100565

312. p-Cumic alcohol:DP+ oxidoreductase (r_5089), EC 2.3.1.168
   H2O + NADP(+) + betaine aldehyde <-> 2 H+ + NADPH + betaine  (cytoplasm)
   Genes: Botrytis_cinerea@Seq_11849 or Schizosaccharomyces_pombe@Seq_1059 or Xylona_heveae@Seq_242
   KEGG R04097; MetaNetX MNXR108654

313. p-cumic alcohol:D+ oxidoreductase (r_4672), EC 1.2.1.8
   H2O + NAD + betaine aldehyde <-> 2 H+ + NADH + betaine  (cytoplasm)
   Genes: Botrytis_cinerea@Seq_11849 or Schizosaccharomyces_pombe@Seq_1059 or Xylona_heveae@Seq_242
   KEGG R02565; MetaNetX MNXR96237

314. carbonyl reductase (r_5090), EC 1.2.1.8
   H+ + NADPH + 4-(N-nitrosomethylamino)-1-(3-pyridyl)butan-1-one <-> NADP(+) + 4-(Methylnitrosamino)-1-(3-pyridyl)-1-butanol  (cytoplasm)
   Genes: Arthrobotrys_oligospora@Seq_2054 or Saitoella_complicata@Seq_378 or Stagonospora_nodorum@Seq_4262 or Stagonospora_nodorum@Seq_4517
   KEGG R02566; MetaNetX MNXR96238

315. beta-D-Glucose:DP+ 1-oxoreductase (r_5100), EC 1.1.1.47
   NADP(+) + beta-D-Glucose <-> H+ + NADPH + D-glucono-1,5-lactone  (cytoplasm)
   Genes: yHMPu5000034899_Ogataea_kodamae@Seq_90
   KEGG R01520; MetaNetX MNXR107038

316. "D-Glucono-1,5-lactone lactonohydrolase" (r_4831), EC 3.1.1.17
   H2O + D-glucono-1,5-lactone -> H+ + D-gluconate  (cytoplasm)
   Genes: Botrytis_cinerea@Seq_8904 or Candida_versatilis@Seq_1111 or Candida_versatilis@Seq_4461 or Fusarium_graminearum@Seq_2320 or Fusarium_graminearum@Seq_6801 or yHMPu5000034660_Diddensiella_caesifluorescens@Seq_5052 or yHMPu5000034749_Lipomyces_mesembrius@Seq_490 or yHMPu5000035242_Zygoascus_ofunaensis@Seq_615
   KEGG R01519; MetaNetX MNXR107037

317. ATP:D-Gluconate 6-phosphotransferase (r_4232), EC 2.7.1.12
   ATP + D-gluconate -> 6-phospho-D-gluconate + ADP + H+  (cytoplasm)
   Genes: YDR248C
   KEGG R01737; MetaNetX MNXR100390
   Note: NOTES: added after new annotation (PR #142)

318. 6-Phospho-D-gluconate transport in/out via proton symport (r_4458)
   H+ [extracellular] + 6-phospho-D-gluconate [extracellular] <-> 6-phospho-D-gluconate [cytoplasm] + H+ [cytoplasm]
   MetaNetX MNXR95102
   Note: NOTES: added after the Biolog update (PR #149); seed:rxn05482;6-phospho-D-gluconate_P Source

319. ATP:D-Gluconate 6-phosphotransferase (r_4566), EC 2.7.1.12
   6-phospho-D-gluconate + ADP + H+ -> ATP + D-gluconate  (cytoplasm)
   KEGG R01737; MetaNetX MNXR100390
   Note: NOTES: metabolites observed in metabolomics data (PR #156)

320. D-gluconate transport via proton symport, reversible (r_5202)
   H+ [cytoplasm] + D-gluconate [cytoplasm] <-> H+ [extracellular] + D-gluconate [extracellular]
   MetaNetX MNXR100209

321. 6-phosphogluconate phosphatase (r_4567), EC 3.1.3.-, 3.1.3.2, 3.1.3.29
   6-phospho-D-gluconate -> phosphate + D-gluconate  (cytoplasm)
   MetaNetX MNXR123213
   Note: NOTES: metabolites observed in metabolomics data (PR #156)

322. 6-phospho-D-gluconate:D+ 2-oxidoreductase (decarboxylating) (r_4842), EC 1.1.1.343, 1.1.1.351
   6-phospho-D-gluconate + NAD -> CO2 + D-ribulose 5-phosphate + NADH  (cytoplasm)
   Genes: Metschnikowia_cerradonensis@Seq_557 or Metschnikowia_mauinuiana@Seq_1166 or Metschnikowia_santaceciliae@Seq_821 or Saitoella_complicata@Seq_1191 or yHMPu5000034631_Martiniozyma_abiesophila@Seq_8212 or yHMPu5000035274_Wickerhamomyces_alni@Seq_4229 or yHMPu5000035684_Kloeckera_hatyaiensis@Seq_2575
   KEGG R10221; MetaNetX MNXR113581

323. beta-D-Glucose:D+ 1-oxoreductase (r_5099), EC 3.2.1.169
   NAD + beta-D-Glucose <-> H+ + NADH + D-glucono-1,5-lactone  (cytoplasm)
   Genes: yHMPu5000034899_Ogataea_kodamae@Seq_90
   KEGG R09672; MetaNetX MNXR113086

324. "bromobenzene, DPH:oxygen oxidoreductase (RH-hydroxylating or -epoxidizing)" (r_5104), EC 3.2.1.31
   H+ + NADPH + oxygen + bromobenzene <-> H2O + NADP(+) + Bromobenzene-3,4-oxide  (cytoplasm)
   Genes: Fusarium_graminearum@Seq_3536 or Fusarium_graminearum@Seq_5397 or Fusarium_graminearum@Seq_714 or Stagonospora_nodorum@Seq_2919
   KEGG R08260; MetaNetX MNXR111815

325. "bromobenzene, DPH:oxygen oxidoreductase (RH-hydroxylating or -epoxidizing)" (r_5105), EC 1.14.13.-, 1.14.14.1
   H+ + NADPH + oxygen + bromobenzene <-> H2O + NADP(+) + Bromobenzene-2,3-oxide  (cytoplasm)
   Genes: Fusarium_graminearum@Seq_3536 or Fusarium_graminearum@Seq_5397 or Fusarium_graminearum@Seq_714 or Stagonospora_nodorum@Seq_2919
   KEGG R07066; MetaNetX MNXR110774

326. Coniferyl aldehyde:DP oxidoreductase (r_5117), EC 1.2.1.68
   H2O + NADP(+) + (E)-coniferyl aldehyde <-> 2 H+ + NADPH + ferulate  (cytoplasm)
   Genes: Metschnikowia_matae_maris@Seq_4975
   KEGG R05700; MetaNetX MNXR96813

327. Ferulate:CoA ligase (AMP-forming) (r_4716), EC 6.2.1.12, 6.2.1.34
   ATP + CoA + ferulate -> AMP + diphosphate + feruloyl-CoA  (cytoplasm)
   Genes: Aspergillus_nidulans@Seq_6278 or Candida_versatilis@Seq_2066 or Aspergillus_nidulans@Seq_10519 or Botrytis_cinerea@Seq_15110 or Saitoella_complicata@Seq_2076 or Aspergillus_nidulans@Seq_3785 or Fusarium_graminearum@Seq_316 or Coccidioides_immitis@Seq_7777 or Arthrobotrys_oligospora@Seq_1782 or Saitoella_complicata@Seq_6361 or Yarrowia_lipolytica@Seq_2595 or Neurospora_crassa@Seq_4582 or Xylona_heveae@Seq_7674 or Aspergillus_nidulans@Seq_10195 or yHMPu5000035645_Yarrowia_divulgata@Seq_495 or Coccidioides_immitis@Seq_4073 or Neurospora_crassa@Seq_8617 or Coccidioides_immitis@Seq_2083 or Aspergillus_nidulans@Seq_1691 or Candida_versatilis@Seq_2347
   KEGG R02194; MetaNetX MNXR99582

328. Coniferyl aldehyde:DP+ oxidoreductase (CoA-feruloylating) (r_4796), EC 1.2.1.44
   H+ + NADPH + feruloyl-CoA -> CoA + NADP(+) + (E)-coniferyl aldehyde  (cytoplasm)
   Genes: Fusarium_graminearum@Seq_9545 or yHMPu5000035665_Middelhovenomyces_tepae@Seq_3271
   KEGG R02193; MetaNetX MNXR107366

329. Bilirubin:DP+ oxidoreductase (r_5129), EC 1.3.1.24
   NADP(+) + bilirubin <-> H+ + NADPH + biliverdin  (cytoplasm)
   Genes: Stagonospora_nodorum@Seq_3558
   KEGG R02391; MetaNetX MNXR96260

330. Bilirubin:D+ oxidoreductase (r_5128), EC 1.2.1.27
   NAD + bilirubin <-> H+ + NADH + biliverdin  (cytoplasm)
   Genes: Stagonospora_nodorum@Seq_3558
   KEGG R00935; MetaNetX MNXR101666

331. FADH2:DP+ oxidoreductase (r_5130), EC 1.3.1.24
   FAD + 2 H+ + NADPH <-> FADH2 + NADP(+)  (cytoplasm)
   Genes: Stagonospora_nodorum@Seq_3558
   KEGG R02393; MetaNetX MNXR96259

332. "1,2-Dihydronaphthalene-1,2-diol dehydrogenase" (r_5131), EC 1.5.1.30, 1.5.1.45
   NADP(+) + 1,2-dihydronaphthalene-1,2-diol -> H+ + NADPH + naphthalene-1,2-diol  (cytoplasm)
   Genes: Lipomyces_starkeyi@Seq_2167 or yHMPu5000034670_Blastobotrys_proliferans@Seq_3144 or yHMPu5000034947_Ambrosiozyma_philentoma@Seq_3774 or yHMPu5000041863_Candida_gorgasii@Seq_3415
   KEGG R09520; MetaNetX MNXR99216

333. R07498 (r_5136), EC 6.3.2.11
   NADP(+) + 5alpha-cholest-8-en-3beta-ol <-> H+ + NADPH + zymosterol  (cytoplasm)
   Genes: Lipomyces_starkeyi@Seq_5712 or Stagonospora_nodorum@Seq_9640 or Stagonospora_nodorum@Seq_9903 or Saitoella_complicata@Seq_1511
   KEGG R03286; MetaNetX MNXR108076

334. cholestenol delta-isomerase, lumped reaction (r_1682)
   oxygen + S-adenosyl-L-methionine + zymosterol -> ergosta-5,7,22,24(28)-tetraen-3beta-ol + H+ + 2 H2O + S-adenosyl-L-homocysteine  (cytoplasm)
   MetaNetX MNXR96688

335. ergosta-5,6,22,24,(28)-tetraen-3beta-ol transport (r_1754)
   ergosta-5,7,22,24(28)-tetraen-3beta-ol [cytoplasm] <-> ergosta-5,7,22,24(28)-tetraen-3beta-ol [endoplasmic reticulum]
   MetaNetX MNXR97951

336. ergosta-5,7,22,24(28)-tetraen-3beta-ol transport (r_2139)
   ergosta-5,7,22,24(28)-tetraen-3beta-ol [extracellular] <-> ergosta-5,7,22,24(28)-tetraen-3beta-ol [cytoplasm]
   MetaNetX MNXR97951

337. S-adenosyl-L-homocysteine transport (r_2042)
   S-adenosyl-L-homocysteine [cytoplasm] <-> S-adenosyl-L-homocysteine [mitochondrion]
   MetaNetX MNXR95626

338. S-adenosyl-L-homocysteine transport, cytoplasm-ER membrane (r_3548)
   S-adenosyl-L-homocysteine [cytoplasm] <-> S-adenosyl-L-homocysteine [endoplasmic reticulum membrane]
   MetaNetX MNXR95626

339. Cytochrome c lysine N-methyltransferase 1 (EC 2.1.1.59) (r_4192)
   S-adenosyl-L-methionine + [cytochrome c]-L-lysine <-> H+ + S-adenosyl-L-homocysteine + [cytochrome c]-N6-methyl-L-lysine  (cytoplasm)
   Genes: CTM1 [YHR109W]
   KEGG R03875; MetaNetX MNXR108494
   Note: NOTES: added after new annotation (PR #142)

340. S-Adenosyl-L-methionine:protein-C-terminal-S-farnesyl-L-cysteine O-methyltransferase (r_4233), EC 2.1.1.100
   S-adenosyl-L-methionine + Protein C-terminal S-farnesyl-L-cysteine <-> S-adenosyl-L-homocysteine + Protein C-terminal S-farnesyl-L-cysteine methyl ester  (cytoplasm)
   Genes: STE14 [YDR410C]
   KEGG R04496; MetaNetX MNXR108926
   Note: NOTES: added after new annotation (PR #142)

341. S-adenosyl-L-methionine:carnosine N-methyltransferase (r_4312), EC 2.1.1.22
   S-adenosyl-L-methionine + carnosine <-> H+ + S-adenosyl-L-homocysteine + anserine  (cytoplasm)
   Genes: YNL092W
   KEGG R02144; MetaNetX MNXR107333
   Note: NOTES: added after new annotation (PR #142)

342. S-adenosyl-L-methionine:2-Hydroxyestrone O-methyltransferase (r_5092), EC 1.4.3.21, 1.4.3.6
   S-adenosyl-L-methionine + 2-hydroxyestrone <-> H+ + S-adenosyl-L-homocysteine + 2-methoxyestrone  (cytoplasm)
   Genes: Metschnikowia_continentalis@Seq_6425 or Metschnikowia_continentalis@Seq_662 or Metschnikowia_santaceciliae@Seq_1206 or Spathaspora_hagerdaliae@Seq_6165 or yHMPu5000034671_Blastobotrys_peoriensis@Seq_5718
   KEGG R06154; MetaNetX MNXR110040

343. R04764 (r_5093), EC 2.1.1.6
   S-adenosyl-L-methionine + 2-hydroxy-17beta-estradiol <-> H+ + S-adenosyl-L-homocysteine + 2-methoxy-17beta-estradiol  (cytoplasm)
   Genes: Metschnikowia_continentalis@Seq_6425 or Metschnikowia_continentalis@Seq_662 or Metschnikowia_santaceciliae@Seq_1206 or Spathaspora_hagerdaliae@Seq_6165 or yHMPu5000034671_Blastobotrys_peoriensis@Seq_5718
   KEGG R04762; MetaNetX MNXR103527

344. "caffeic aldehyde:3,4-dihydroxy-trans-cinnamate 3-O-methyltransferase" (r_5132), EC 1.3.1.20
   H+ + S-adenosyl-L-homocysteine + (E)-coniferyl aldehyde <-> S-adenosyl-L-methionine + (E)-caffeyl aldehyde  (cytoplasm)
   Genes: Aspergillus_nidulans@Seq_1780
   KEGG R07015; MetaNetX MNXR97389

345. 3-isopropylmalate 3-methyltransferase (r_0059), EC 2.1.1.145
   (2R,3S)-3-isopropylmalate + S-adenosyl-L-methionine -> 3-hydroxy-2-isopropyl-4-methoxy-4-oxobutanoate + S-adenosyl-L-homocysteine  (cytoplasm)
   Genes: TMT1 [YER175C]

346. "S-adenosyl-L-methionine:3,4-dihydroxy-trans-cinnamate 3-O-methyltransferase" (r_5133), EC 2.1.1.68
   S-adenosyl-L-methionine + (E)-caffeyl alcohol <-> H+ + S-adenosyl-L-homocysteine + (E)-coniferol  (cytoplasm)
   Genes: Aspergillus_nidulans@Seq_1780
   KEGG R06574; MetaNetX MNXR110361

347. "S-adenosyl-L-methionine:3,4-dihydroxy-trans-cinnamate 3-O-methyltransferase" (r_5134), EC 2.1.1.68
   S-adenosyl-L-methionine + (E)-5-hydroxyconiferyl alcohol <-> H+ + S-adenosyl-L-homocysteine + (E)-sinapyl alcohol  (cytoplasm)
   Genes: Aspergillus_nidulans@Seq_1780
   KEGG R06575; MetaNetX MNXR110362

348. diphthine synthase (r_0359), EC 2.1.1.314
   2-(3-amino-3-carboxypropyl)-L-histidine + S-adenosyl-L-methionine -> 2-[3-carboxy-3-(methylammonio)propyl]-L-histidine + H+ + S-adenosyl-L-homocysteine  (cytoplasm)
   Genes: DPH5 [YLR172C] or yHAB134_Kazachstania_turicensis@Seq_266 or yHAB159_Kazachstania_solicola@Seq_163 or yHMPu5000034952_Citeromyces_siamensis@Seq_3116 or yHMPu5000034952_Citeromyces_siamensis@Seq_8509
   KEGG R04481; MetaNetX MNXR108915

349. hnRNP arginine N-methyltransferase (r_0541), EC 2.1.1.-
   L-histidine + S-adenosyl-L-methionine -> H+ + N(pros)-methyl-L-histidine + S-adenosyl-L-homocysteine  (cytoplasm)
   Genes: HMT1 [YBR034C] or yHAB155_Kazachstania_spencerorum@Seq_3336 or yHMPu5000034760_Lipomyces_kononenkoae@Seq_750 or yHMPu5000035650_Trigonopsis_variabilis@Seq_4599 or yHMPu5000041829_Debaryomyces_fabryi@Seq_5481
   KEGG R01159; MetaNetX MNXR95957

350. nicotinamide N-methyltransferase (r_0782), EC 2.1.1.-
   nicotinamide + S-adenosyl-L-methionine -> 1-methylnicotinamide + S-adenosyl-L-homocysteine  (cytoplasm)
   Genes: NNT1 [YLR285W]
   KEGG R01269; MetaNetX MNXR101981

351. trans-aconitate 3-methyltransferase (r_1046), EC 2.1.1.145
   S-adenosyl-L-methionine + trans-aconitate -> (2E)-3-(methoxycarbonyl)pent-2-enedioic acid + S-adenosyl-L-homocysteine  (cytoplasm)
   Genes: TMT1 [YER175C]
   KEGG R05763; MetaNetX MNXR95383

352. S-adenosyl-L-methionine transport (r_1256)
   S-adenosyl-L-methionine [cytoplasm] <-> S-adenosyl-L-methionine [mitochondrion]
   Genes: PET8 [YNL003C]
   MetaNetX MNXR95809

353. protein N6-(octanoyl)lysine:sulfur sulfurtransferase (r_4323), EC 2.8.1.8
   2 S-adenosyl-L-methionine + Protein N6-(octanoyl)lysine + 2 Sulfur donor <-> 2 L-methionine + Protein N6-(lipoyl)lysine + 2 5'-Deoxyadenosine  (mitochondrion)
   Genes: LIP5 [YOR196C]
   KEGG R07767; MetaNetX MNXR111355
   Note: NOTES: added after new annotation (PR #142)

354. methionine transport (r_1935)
   L-methionine [mitochondrion] -> L-methionine [cytoplasm]
   Genes: Saccharomyces_uvarum@Seq_1296 or Saccharomyces_uvarum@Seq_4788 or GNP1 [YDR508C] or yHAB153_Kazachstania_rosinii@Seq_542 or yHAB155_Kazachstania_spencerorum@Seq_3645 or yHAB155_Kazachstania_spencerorum@Seq_6375 or yHMPu5000034963_Hanseniaspora_clermontiae@Seq_211 or yHMPu5000034963_Hanseniaspora_clermontiae@Seq_2782 or yHMPu5000034963_Hanseniaspora_clermontiae@Seq_3232 or yHMPu5000034963_Hanseniaspora_clermontiae@Seq_876 or yHMPu5000035665_Middelhovenomyces_tepae@Seq_4109 or yHMPu5000035665_Middelhovenomyces_tepae@Seq_984
   MetaNetX MNXR101493

355. L-methionine transport (r_1214)
   H+ [extracellular] + L-methionine [extracellular] <-> H+ [cytoplasm] + L-methionine [cytoplasm]
   Genes: Saccharomyces_uvarum@Seq_1296 or Saccharomyces_uvarum@Seq_4788 or GNP1 [YDR508C] or MUP1 [YGR055W] or MUP3 [YHL036W] or yHAB153_Kazachstania_rosinii@Seq_542 or yHAB155_Kazachstania_spencerorum@Seq_3645 or yHAB155_Kazachstania_spencerorum@Seq_6375 or yHMPu5000034963_Hanseniaspora_clermontiae@Seq_211 or yHMPu5000034963_Hanseniaspora_clermontiae@Seq_2782 or yHMPu5000034963_Hanseniaspora_clermontiae@Seq_3232 or yHMPu5000034963_Hanseniaspora_clermontiae@Seq_876 or yHMPu5000035665_Middelhovenomyces_tepae@Seq_4109 or yHMPu5000035665_Middelhovenomyces_tepae@Seq_984
   MetaNetX MNXR101490

356. L-methionine:thioredoxin-disulfide S-oxidoreductase (r_4186), EC 1.8.4.11
   H2O + L-methionine + TRX1 disulphide <-> TRX1 + L-methionine (S)-S-oxide  (cytoplasm)
   Genes: MXR1 [YER042W]
   KEGG R07606; MetaNetX MNXR101484
   Note: NOTES: added after new annotation (PR #142)

357. hydrogen peroxide reductase (thioredoxin) (r_0550), EC 1.11.1.15
   hydrogen peroxide + TRX1 -> 2 H2O + TRX1 disulphide  (cytoplasm)
   Genes: (Saccharomyces_mikatae@Seq_2802 and TRX2 [YGR209C]) or (TSA1 [YML028W] and TRX2 [YGR209C]) or (yHAB134_Kazachstania_turicensis@Seq_5749 and TRX2 [YGR209C]) or (yHAB154_Kazachstania_transvaalensis@Seq_3978 and TRX2 [YGR209C])

358. oxidized thioredoxin transport (r_1991)
   TRX1 disulphide [cytoplasm] <-> TRX1 disulphide [peroxisome]
   MetaNetX MNXR104921

359. L-methionine:oxidized-thioredoxin S-oxidoreductase (r_4202), EC 1.8.4.14
   H2O + L-methionine + TRX1 disulphide <-> TRX1 + L-Methionine S-oxide  (cytoplasm)
   Genes: YKL069W
   KEGG R02025; MetaNetX MNXR101484
   Note: NOTES: added after new annotation (PR #142)

360. ribonucleoside-triphosphate reductase (ATP) (r_0970)
   ATP + TRX1 -> dATP + H2O + TRX1 disulphide  (cytoplasm)
   Genes: TRX2 [YGR209C]
   KEGG R02014; MetaNetX MNXR104070

361. dATP deamination (r_1723)
   dATP + H+ + H2O -> ammonium + dITP  (cytoplasm)
   MetaNetX MNXR97174

362. Inosine triphosphate pyrophosphatase (ITPase) (Inosine triphosphatase) (EC 3.6.1.9) (Hydroxylaminopurine sensitivity protein 1) (Non-canonical purine NTP pyrophosphatase) (Non-standard purine NTP pyrophosphatase) (Nucleoside-triphosphate diphosphatase) (Nucleoside-triphosphate pyrophosphatase) (NTPase) (r_4266)
   dATP + H2O -> dAMP + diphosphate + H+  (cytoplasm)
   Genes: HAM1 [YJR069C]
   Note: NOTES: added after new annotation (PR #142)

363. 5'-nucleotidase (dAMP) (r_1614)
   dAMP + H2O -> 2'-deoxyadenosine + phosphate  (cytoplasm)
   Genes: Alloascoidea_hylecoeti@Seq_335 or Aspergillus_nidulans@Seq_5734 or Candida_sojae@Seq_2577 or Candida_sojae@Seq_3351 or Candida_tropicalis@Seq_1528 or Candida_tropicalis@Seq_4072 or Cyberlindnera_jadinii@Seq_1872 or Fusarium_graminearum@Seq_4952 or Kuraishia_capsulata@Seq_1117 or Saitoella_complicata@Seq_580 or yHMPu5000034748_Lipomyces_oligophaga@Seq_4095 or yHMPu5000034904_Ogataea_nonfermentans@Seq_2519 or yHMPu5000034932_Kuraishia_ogatae@Seq_5368 or yHMPu5000034952_Citeromyces_siamensis@Seq_1655 or yHMPu5000035688_Cyberlindnera_xylosilytica@Seq_4565
   MetaNetX MNXR102036

364. deoxyadenylate kinase (r_1729)
   ATP + dAMP <-> ADP + dADP  (cytoplasm)
   Genes: FAP7 [YDL166C]
   MetaNetX MNXR96117

365. dADP transport (r_1720)
   dADP [cytoplasm] <-> dADP [nucleus]
   MetaNetX MNXR97082

366. dADP deamination (r_1725)
   dADP + H+ + H2O -> ammonium + dIDP  (cytoplasm)

367. DNA pseudoreaction (r_4050)
   0.0036 dAMP + 0.0024 dCMP + 0.0024 dGMP + 0.0036 dTMP -> DNA  (cytoplasm)

368. Endopolyphosphatase (EC 3.6.1.10) (Deoxyadenosine triphosphate phosphohydrolase) (dATP phosphohydrolase) (EC 3.6.1.-) (Exopolyphosphatase) (EC 3.6.1.11) (Phosphate metabolism protein 5) (r_4335)
   dATP + H2O -> dADP + H+ + phosphate  (cytoplasm)
   Genes: PPN1 [YDR452W]
   Note: NOTES: added after new annotation (PR #142)

369. TRX1 disulphide transport (r_4612)
   TRX1 disulphide [cytoplasm] <-> TRX1 disulphide [nucleus]
   Note: NOTES: added after Gapfilling (PR #185); MNXR104921

370. ribonucleoside-triphosphate reductase (CTP) (r_0971)
   CTP + TRX1 -> dCTP + H2O + TRX1 disulphide  (cytoplasm)
   Genes: TRX2 [YGR209C]
   KEGG R02022; MetaNetX MNXR104076

371. dCTP nucleotidohydrolase;deoxycytidine 5'-triphosphate diphosphohydrolase (r_4741), EC 3.6.1.12, 3.6.1.65, 3.6.1.9
   dCTP + H2O -> dCMP + diphosphate + H+  (cytoplasm)
   Genes: Fusarium_graminearum@Seq_7687
   KEGG R01668; MetaNetX MNXR97203

372. 5'-nucleotidase (dCMP) (r_1615)
   dCMP + H2O -> deoxycytidine + phosphate  (cytoplasm)
   Genes: Alloascoidea_hylecoeti@Seq_335 or Aspergillus_nidulans@Seq_5734 or Candida_sojae@Seq_2577 or Candida_sojae@Seq_3351 or Candida_tropicalis@Seq_1528 or Candida_tropicalis@Seq_4072 or Cyberlindnera_jadinii@Seq_1872 or Fusarium_graminearum@Seq_4952 or Kuraishia_capsulata@Seq_1117 or Saitoella_complicata@Seq_580 or yHMPu5000034748_Lipomyces_oligophaga@Seq_4095 or yHMPu5000034904_Ogataea_nonfermentans@Seq_2519 or yHMPu5000034932_Kuraishia_ogatae@Seq_5368 or yHMPu5000034952_Citeromyces_siamensis@Seq_1655 or yHMPu5000035688_Cyberlindnera_xylosilytica@Seq_4565
   MetaNetX MNXR102033

373. cytidylate kinase (dCMP) (r_1704)
   ATP + dCMP <-> ADP + dCDP  (cytoplasm)
   MetaNetX MNXR97053

374. dCDP transport (r_1721)
   dCDP [cytoplasm] <-> dCDP [nucleus]
   MetaNetX MNXR97182

375. dCDP nucleotidohydrolase (r_4740), EC 3.6.1.12, 3.6.1.6
   dCDP + H2O -> dCMP + H+ + phosphate  (cytoplasm)
   Genes: Fusarium_graminearum@Seq_7687
   KEGG R01667; MetaNetX MNXR101930

376. ribonucleoside-triphosphate reductase (GTP) (r_0972)
   GTP + TRX1 -> dGTP + H2O + TRX1 disulphide  (cytoplasm)
   Genes: TRX2 [YGR209C]
   KEGG R02020; MetaNetX MNXR104073

377. nucleoside-triphosphatase (dGTP) (r_1975)
   dGTP + H2O -> dGDP + H+ + phosphate  (cytoplasm)
   MetaNetX MNXR102044

378. dGDP transport (r_1737)
   dGDP [cytoplasm] <-> dGDP [nucleus]
   MetaNetX MNXR97314

379. nucleoside-diphosphatase (dGDP) (r_1974)
   dGDP + H2O -> dGMP + H+ + phosphate  (cytoplasm)
   MetaNetX MNXR101929

380. 5'-nucleotidase (dGMP) (r_1616)
   dGMP + H2O -> 2'-deoxyguanosine + phosphate  (cytoplasm)
   Genes: Alloascoidea_hylecoeti@Seq_335 or Aspergillus_nidulans@Seq_5734 or Candida_sojae@Seq_2577 or Candida_sojae@Seq_3351 or Candida_tropicalis@Seq_1528 or Candida_tropicalis@Seq_4072 or Cyberlindnera_jadinii@Seq_1872 or Fusarium_graminearum@Seq_4952 or Kuraishia_capsulata@Seq_1117 or Saitoella_complicata@Seq_580 or yHMPu5000034748_Lipomyces_oligophaga@Seq_4095 or yHMPu5000034904_Ogataea_nonfermentans@Seq_2519 or yHMPu5000034932_Kuraishia_ogatae@Seq_5368 or yHMPu5000034952_Citeromyces_siamensis@Seq_1655 or yHMPu5000035688_Cyberlindnera_xylosilytica@Seq_4565
   MetaNetX MNXR102038

381. 2'-Deoxyguanosine 5'-triphosphate diphosphohydrolase (r_4267), EC 3.6.1.9
   dGTP + H2O -> dGMP + diphosphate + H+  (cytoplasm)
   Genes: HAM1 [YJR069C]
   KEGG R01855; MetaNetX MNXR102049
   Note: NOTES: added after new annotation (PR #142)

382. ribonucleoside-triphosphate reductase (UTP) (r_0973)
   UTP + TRX1 -> dUTP + H2O + TRX1 disulphide  (cytoplasm)
   Genes: TRX2 [YGR209C]
   KEGG R02023; MetaNetX MNXR104079

383. reduced thioredoxin transport (r_2037)
   TRX1 [cytoplasm] <-> TRX1 [peroxisome]

384. L-methionine S-oxide transport via diffusion (extracellular) (r_4478)
   L-Methionine S-oxide [extracellular] <-> L-Methionine S-oxide [cytoplasm]
   MetaNetX MNXR101483
   Note: NOTES: added after the Biolog update (PR #149); seed:rxn08915;L-Methionine S-oxide_S Source

385. L-methionine:oxidized-thioredoxin S-oxidoreductase (r_4979), EC 1.8.4.11, 1.8.4.13, 1.8.4.14
   H+ + L-methionine (S)-S-oxide + thioredoxin -> H2O + L-methionine + TRX1 disulphide  (cytoplasm)
   Genes: Yarrowia_keelungensis@Seq_2603 or yHMPu5000035279_Tortispora_starmeri@Seq_1271 or yHMPu5000034952_Citeromyces_siamensis@Seq_7917
   KEGG R02025; MetaNetX MNXR101484

386. L-Methionine:oxygen oxidoreductase (deaminating) (r_5121), EC 1.4.3.16, 1.4.3.2
   H2O + L-methionine + oxygen -> 4-methylthio-2-oxobutanoate + ammonium + hydrogen peroxide  (cytoplasm)
   Genes: Aspergillus_nidulans@Seq_10057 or Fusarium_graminearum@Seq_1473 or Neurospora_crassa@Seq_10341
   KEGG R00357; MetaNetX MNXR96088

387. octanoyl-[acp]:sulfur sulfurtransferase (r_4324), EC 2.8.1.8
   octanoyl-ACP + 2 S-adenosyl-L-methionine + 2 Sulfur donor <-> 2 L-methionine + Lipoyl-[acp] + 2 5'-Deoxyadenosine  (mitochondrion)
   Genes: LIP5 [YOR196C]
   KEGG R07768; MetaNetX MNXR111356
   Note: NOTES: added after new annotation (PR #142)

388. lipoyl-[acp]:protein N6-lipoyltransferase (r_4281), EC 2.3.1.181
   Apoprotein + Lipoyl-[acp] <-> ACP1 + Protein N6-(lipoyl)lysine  (mitochondrion)
   Genes: LIP2 [YLR239C]
   KEGG R07769; MetaNetX MNXR111357
   Note: NOTES: added after new annotation (PR #142)

389. octanoyl-[acp]:protein N6-octanoyltransferase (r_4280), EC 2.3.1.181
   octanoyl-ACP + Apoprotein <-> ACP1 + Protein N6-(octanoyl)lysine  (mitochondrion)
   Genes: LIP2 [YLR239C]
   KEGG R07766; MetaNetX MNXR111354
   Note: NOTES: added after new annotation (PR #142)

390. S-adenosyl-L-methionine transport, cytoplasm-ER membrane (r_3547)
   S-adenosyl-L-methionine [cytoplasm] <-> S-adenosyl-L-methionine [endoplasmic reticulum membrane]
   MetaNetX MNXR95809

391. S-adenosyl-L-methionine transport (r_4617)
   S-adenosyl-L-methionine [cytoplasm] <-> S-adenosyl-L-methionine [nucleus]
   Note: NOTES: added after Gapfilling (PR #185); MNXR95809

392. S-Adenosyl-L-methionine:histone-L-lysine N6-methyltransferase (r_4193), EC 2.1.1.43
   S-adenosyl-L-methionine + L-lysine-[histone] <-> H+ + S-adenosyl-L-homocysteine + N6-methyl-L-lysine-[histone]  (nucleus)
   Genes: DOT1 [YDR440W] or SET1 [YHR119W] or SET2 [YJL168C] or yHMPu5000034673_Blastobotrys_nivea@Seq_7861
   KEGG R03938; MetaNetX MNXR108541
   Note: NOTES: added after new annotation (PR #142)

393. S-Adenosyl-L-homocysteine:N-acetylserotonin O-methyltransferase (r_4658), EC 2.1.1.4
   S-adenosyl-L-methionine + N-acetylserotonin -> H+ + S-adenosyl-L-homocysteine + melatonin  (cytoplasm)
   Genes: Aspergillus_nidulans@Seq_7602 or Botrytis_cinerea@Seq_10045 or Botrytis_cinerea@Seq_15893 or Fusarium_graminearum@Seq_11338 or Sclerotinia_sclerotiorum@Seq_8683 or Stagonospora_nodorum@Seq_5231 or Stagonospora_nodorum@Seq_5620 or yHMPu5000034671_Blastobotrys_peoriensis@Seq_4399 or yHMPu5000041693_Debaryomyces_nepalensis@Seq_223
   KEGG R03130; MetaNetX MNXR107969

394. S-Adenosyl-L-methionine:catechol O-methyltransferase (r_4677), EC 2.1.1.6
   S-adenosyl-L-methionine + (R)-noradrenaline -> H+ + S-adenosyl-L-homocysteine + L-Normetanephrine  (cytoplasm)
   Genes: Metschnikowia_continentalis@Seq_6425 or Metschnikowia_continentalis@Seq_662 or Metschnikowia_santaceciliae@Seq_1206 or Spathaspora_hagerdaliae@Seq_6165 or yHMPu5000034671_Blastobotrys_peoriensis@Seq_5718
   KEGG R02534; MetaNetX MNXR104267

395. L-Normetanephrine:oxygen oxidoreductase (deaminating) (copper-containing) (r_4749), EC 1.4.3.4
   H2O + oxygen + L-Normetanephrine -> ammonium + hydrogen peroxide + 3-Methoxy-4-hydroxyphenylglycolaldehyde  (cytoplasm)
   Genes: Coccidioides_immitis@Seq_2823 or Fusarium_graminearum@Seq_2075 or Fusarium_graminearum@Seq_28 or Saitoella_complicata@Seq_1412 or Xylona_heveae@Seq_3440 or Xylona_heveae@Seq_7565 or yHMPu5000035282_Trigonopsis_vinaria@Seq_5166
   KEGG R04893; MetaNetX MNXR109198

396. 3-Methoxy-4-hydroxyphenylglycolaldehyde:D+ oxidoreductase (r_4997), EC 1.2.1.3, 1.2.1.5
   H2O + NAD + 3-Methoxy-4-hydroxyphenylglycolaldehyde -> 2 H+ + NADH + vanillylmandelic acid  (cytoplasm)
   Genes: yHMPu5000035268_Wickerhamomyces_hampshirensis@Seq_4803 or yHMPu5000034952_Citeromyces_siamensis@Seq_7735
   KEGG R04891; MetaNetX MNXR109196

397. S-Adenosyl-L-methionine:catechol O-methyltransferase (r_4678), EC 2.1.1.6
   S-adenosyl-L-methionine + (R)-adrenaline -> H+ + S-adenosyl-L-homocysteine + L-Metanephrine  (cytoplasm)
   Genes: Metschnikowia_continentalis@Seq_6425 or Metschnikowia_continentalis@Seq_662 or Metschnikowia_santaceciliae@Seq_1206 or Spathaspora_hagerdaliae@Seq_6165 or yHMPu5000034671_Blastobotrys_peoriensis@Seq_5718
   KEGG R02920; MetaNetX MNXR107826

398. L-Metanephrine:oxygen oxidoreductase (deaminating) (flavin-containing) (r_4750), EC 1.4.3.4
   H2O + oxygen + L-Metanephrine -> hydrogen peroxide + 3-Methoxy-4-hydroxyphenylglycolaldehyde + methylamine  (cytoplasm)
   Genes: Coccidioides_immitis@Seq_2823 or Fusarium_graminearum@Seq_2075 or Fusarium_graminearum@Seq_28 or Saitoella_complicata@Seq_1412 or Xylona_heveae@Seq_3440 or Xylona_heveae@Seq_7565 or yHMPu5000035282_Trigonopsis_vinaria@Seq_5166
   KEGG R04894; MetaNetX MNXR109199

399. methylamine:oxygen oxidoreductase (deaminating) (copper-containing) (r_5091), EC 1.1.1.146, 1.1.1.184, 1.3.1.20
   H2O + oxygen + methylamine -> ammonium + formaldehyde + hydrogen peroxide  (cytoplasm)
   Genes: Babjeviella_inositovora@Seq_3257 or Botrytis_cinerea@Seq_16078 or Fusarium_graminearum@Seq_11028 or Fusarium_graminearum@Seq_9299 or Kluyveromyces_lactis@Seq_1820 or Metschnikowia_bicuspidata@Seq_1748 or Metschnikowia_bicuspidata@Seq_2201 or Metschnikowia_dekortum@Seq_4089 or Metschnikowia_ipomoeae@Seq_2058 or Metschnikowia_ipomoeae@Seq_5638 or Metschnikowia_matae@Seq_1829 or Metschnikowia_matae@Seq_6718 or Metschnikowia_matae_maris@Seq_454 or Metschnikowia_matae_maris@Seq_5692 or Spathaspora_hagerdaliae@Seq_3017 or Stagonospora_nodorum@Seq_7372 or yHMPu5000034631_Martiniozyma_abiesophila@Seq_11347 or yHMPu5000034635_Nadsonia_fulvescens@Seq_2181 or yHMPu5000035011_Candida_pyralidae@Seq_1410 or yHMPu5000035268_Wickerhamomyces_hampshirensis@Seq_5792 or yHMPu5000035279_Tortispora_starmeri@Seq_3623 or yHMPu5000035675_Kregervanrija_fluxuum@Seq_1536 or yHMPu5000035687_Cyberlindnera_suaveolens@Seq_1178 or yHMPu5000035703_Cyberlindnera_americana@Seq_3465 or yHMPu5000041840_Candida_wancherniae@Seq_3955
   KEGG R09420; MetaNetX MNXR112844

400. formaldehyde dehydrogenase (r_0443), EC 1.1.1.-, 1.1.1.1, 1.1.1.284
   formaldehyde + glutathione + NAD -> H+ + NADH + S-formylglutathione  (cytoplasm)
   Genes: Saccharomyces_mikatae@Seq_3517 or SFA1 [YDL168W] or yHAB147_Kazachstania_taianensis@Seq_3785 or yHAB155_Kazachstania_spencerorum@Seq_4802 or yHMPu5000034655_Botryozyma_nematodophila@Seq_3408 or yHMPu5000035691_Candida_salmanticensis@Seq_5875
   MetaNetX MNXR99236
   Note: NOTES: added after Gapfilling;

401. S-formylglutathione hydralase (r_0987), EC 3.1.2.12
   H2O + S-formylglutathione <-> formate + glutathione + H+  (cytoplasm)
   Genes: Hanseniaspora_valbyensis@Seq_262 or Metschnikowia_mauinuiana@Seq_3578 or YJL068C or UTP18 [YJL069C] or ATR1 [YML116W] or PLB2 [YMR006C] or yHAB132_Kazachstania_martiniae@Seq_5186 or yHMPu5000034950_Citeromyces_hawaiiensis@Seq_4491 or yHMPu5000034952_Citeromyces_siamensis@Seq_12653 or yHMPu5000035244_Candida_incommunis@Seq_4397
   KEGG R00527; MetaNetX MNXR104357
   Note: NOTES: added after Gapfilling;

402. formate dehydrogenase (r_0445), EC 1.2.1.2
   formate + NAD -> CO2 + NADH  (cytoplasm)
   Genes: Metschnikowia_continentalis@Seq_4303 or Saprochaete_clavata@Seq_4175 or Spathaspora_gorwiae@Seq_849 or OSH6 [YKR003W] or FDH1 [YOR388C] or Zygosaccharomyces_bailii@Seq_3433 or yHMPu5000034654_Aciculoconidium_aculeatum@Seq_2902 or yHMPu5000034654_Aciculoconidium_aculeatum@Seq_4126 or yHMPu5000034654_Aciculoconidium_aculeatum@Seq_696 or yHMPu5000034667_Blastobotrys_serpentis@Seq_1487 or yHMPu5000034998_Cephaloascus_albidus@Seq_4801
   KEGG R00519; MetaNetX MNXR99475
   Note: NOTES: added after Gapfilling;

403. formate transport (r_1795)
   formate [extracellular] <-> formate [cytoplasm]
   Genes: AQR1 [YNL065W]
   MetaNetX MNXR99620

404. reduced glutathione via ABC system (r_0964)
   ATP [cytoplasm] + glutathione [cytoplasm] + H2O [cytoplasm] -> ADP [cytoplasm] + glutathione [vacuole] + H+ [cytoplasm] + phosphate [cytoplasm]
   Genes: YBT1 [YLL048C] or yHAB134_Kazachstania_turicensis@Seq_3743 or yHAB155_Kazachstania_spencerorum@Seq_3266 or yHAB155_Kazachstania_spencerorum@Seq_4090 or yHAB160_Kazachstania_kunashirensis@Seq_696 or yHMPu5000034655_Botryozyma_nematodophila@Seq_4255 or yHMPu5000034952_Citeromyces_siamensis@Seq_4415 or yHMPu5000035252_Yamadazyma_nakazawae@Seq_5067 or yHMPu5000035252_Yamadazyma_nakazawae@Seq_5080 or yHMPu5000035261_Candida_ponderosae@Seq_3246 or yHMPu5000035268_Wickerhamomyces_hampshirensis@Seq_4157 or yHMPu5000035301_Pichia_terricola@Seq_4299
   MetaNetX MNXR100447

405. glutathione transport (r_1168)
   glutathione [cytoplasm] <-> glutathione [vacuole]
   Genes: YBT1 [YLL048C] or yHAB134_Kazachstania_turicensis@Seq_3743 or yHAB155_Kazachstania_spencerorum@Seq_3266 or yHAB155_Kazachstania_spencerorum@Seq_4090 or yHAB160_Kazachstania_kunashirensis@Seq_696 or yHMPu5000034655_Botryozyma_nematodophila@Seq_4255 or yHMPu5000034952_Citeromyces_siamensis@Seq_4415 or yHMPu5000035252_Yamadazyma_nakazawae@Seq_5067 or yHMPu5000035252_Yamadazyma_nakazawae@Seq_5080 or yHMPu5000035261_Candida_ponderosae@Seq_3246 or yHMPu5000035268_Wickerhamomyces_hampshirensis@Seq_4157 or yHMPu5000035301_Pichia_terricola@Seq_4299
   MetaNetX MNXR100449